UMP biosynthesis via de novo pathway in Paracoccus aurantiacus

Class: Pyrimidine metabolism. Proteins placed by automatic annotation (unreviewed entries).

Sub-pathway: (S)-dihydroorotate from bicarbonate
Step 1 of 3: carbamoyl-phosphate synthase (glutamine-hydrolyzing) (EC 6.3.5.5); glutaminase (EC 3.5.1.2). Genes: carA (FQV27_08750, A0A5C6S454)
  hydrogencarbonate + L-glutamine + 2 ATP + H2O = carbamoyl phosphate + L-glutamate + 2 ADP + phosphate + 2 H(+) [RHEA:18633]
  L-glutamine + H2O = L-glutamate + NH4(+) [RHEA:15889]
Step 1 of 3: carbamoyl-phosphate synthase (glutamine-hydrolyzing) (EC 6.3.5.5); carbamoyl-phosphate synthase (ammonia) (EC 6.3.4.16). Genes: carB (FQV27_06210, A0A5C6S6N3)
  hydrogencarbonate + L-glutamine + 2 ATP + H2O = carbamoyl phosphate + L-glutamate + 2 ADP + phosphate + 2 H(+) [RHEA:18633]
  hydrogencarbonate + NH4(+) + 2 ATP = carbamoyl phosphate + 2 ADP + phosphate + 2 H(+) [RHEA:18029]
Step 2 of 3: aspartate carbamoyltransferase (EC 2.1.3.2). Genes: pyrB (FQV27_07215, A0A5C6S755)
  carbamoyl phosphate + L-aspartate = N-carbamoyl-L-aspartate + phosphate + H(+) [RHEA:20013]
Step 3 of 3: dihydroorotase (EC 3.5.2.3). Genes: pyrC (FQV27_05330, A0A5C6SB69)
  (S)-dihydroorotate + H2O = N-carbamoyl-L-aspartate + H(+) [RHEA:24296]

Sub-pathway: orotate from (S)-dihydroorotate (quinone route)
Step 1 of 1: dihydroorotate dehydrogenase (quinone) (EC 1.3.5.2). Genes: FQV27_00895 (A0A5C6SA48)
  (S)-dihydroorotate + a quinone = orotate + a quinol [RHEA:30187]

Sub-pathway: UMP from orotate
Step 1 of 2: orotate phosphoribosyltransferase (EC 2.4.2.10). Genes: pyrE (FQV27_05325, A0A5C6S9V4)
  orotidine 5'-phosphate + diphosphate = orotate + 5-phospho-alpha-D-ribose 1-diphosphate [RHEA:10380]
Step 2 of 2: orotidine-5'-phosphate decarboxylase (EC 4.1.1.23). Genes: pyrF (FQV27_13915, A0A5C6RYK3)
  orotidine 5'-phosphate + H(+) = UMP + CO2 [RHEA:11596]
